Organism: Tetrapyrgos nigripes. Proteins placed by automatic annotation (unreviewed entries).

Other members. Genes: D9758_012011 (A0A8H5FQK9)

Pathway: pyridoxal 5'-phosphate salvage (cofactor metabolism) in Tetrapyrgos nigripes.
